L-phenylalanine biosynthesis in Actinoalloteichus hoggarensis

Class: Amino-acid biosynthesis. Proteins placed by automatic annotation (unreviewed entries).

Sub-pathway: phenylpyruvate from prephenate
Step 1 of 1: prephenate dehydratase (EC 4.2.1.51). Genes: pheA (AHOG_00570, A0A221VWE2)
  prephenate + H(+) = 3-phenylpyruvate + CO2 + H2O [RHEA:21648]
